Urate degradation in Cupriavidus necator H16

Class: Purine metabolism. Proteins placed by automatic annotation (unreviewed entries).

Sub-pathway: (S)-allantoin from urate
Step 3 of 3: 2-oxo-4-hydroxy-4-carboxy-5-ureidoimidazoline decarboxylase (EC 4.1.1.97). Genes: H16_B0998 (Q0K2I5), H16_A1005 (Q0KCX4)
  5-hydroxy-2-oxo-4-ureido-2,5-dihydro-1H-imidazole-5-carboxylate + H(+) = (S)-allantoin + CO2 [RHEA:26301]
